FMN biosynthesis in Commensalibacter melissae

Class: Cofactor biosynthesis. Proteins placed by automatic annotation (unreviewed entries).

Sub-pathway: FMN from riboflavin (ATP route)
Step 1 of 1: riboflavin kinase (EC 2.7.1.26); FAD synthase (EC 2.7.7.2). Genes: DK869_01780 (A0A318N086)
  riboflavin + ATP = FMN + ADP + H(+) [RHEA:14357]
  FMN + ATP + H(+) = FAD + diphosphate [RHEA:17237]
